inositol diphosphates biosynthesis

Organism: Marchantia polymorpha
Source: MpolymorphaCyc enzyme list, placed on PMN pathways by enzyme name (computationally predicted pathway/genome database)

Identifier: PWY-6369
Synonyms: diphosphorylated inositol polyphosphates biosynthesis; inositol pyrophosphates biosynthesis
Pathway class: Cyclitol Biosynthesis
Evidence in the reference record: computational

Summary (from the reference record of this pathway):
In the early 1990s, two groups working independently discovered a novel subgroup of the inositol phosphate signaling family in which diphosphate groups are added to D-myo-inositol 1,3,4,5,6-pentakisphosphate and 1D-myo-inositol 1,2,3,4,5,6-hexakisphosphate [PMID 8440693, 8382679], forming compounds that are now known as "inositol pyrophosphates" or "diphosphoinositol polyphosphates" [PMID 16429326]. These molecules have been reported to be involved in the regulation of vesicle trafficking [PMID 12391334], transcription [PMID 12828642], chemotaxis [PMID 13678580], telomere maintenance [PMID 15561716, 15665079], apoptosis [PMID 15533939, 11337497], and DNA repair [PMID 11851397], and to mediate environmental stress responses [PMID 11956213, 15316027, 15342793, 15936174].

The concentration of the molecules appear to be tightly regulated with an extremely rapid turnover [PMID 19326391]. By inhibiting the enzymes that remove the pyrophosphate groups (encoded by NUDT3, NUDT4, NUDT10 and NUDT11) it was possible to calculate that their cellular pools were normally turning over at least 10 times every 40 min [PMID 8343137].

The pathway that leads to the biosynthesis of inositol pyrophosphates has been illucidated. Two main classes of enzymes are involved in yeast and mammals: 5-kinases (encoded in mammals by IP6K1, IP6K2 and IP6K3, and in yeast by KcsI) [PMID 10574768, 11502751] and 1/3 kinases (encoded in mammals by PPIP5K1 and PPIP5K2 and in yeast by Vip1) [PMID 17412958, 18981179].

All of these enzymes can phosphorylate 1D-myo-inositol 1,2,3,4,5,6-hexakisphosphate, generating either 1D-myoinositol 5-diphosphate 1,2,3,4,6-pentakisphosphate (in the case of IP6K) or a mixture of 1D-myo-inositol 1-diphosphate 2,3,4,5,6-pentakisphosphate and 1D-myo-inositol 3-diphosphate 1,2,4,5,6-pentakisphosphate (in the case of PPIP5K). These compounds, which contain a single pyrophosphate, are also known simply as InsP7. In addition, each enzyme class can continue to phosphorylate the product of the other enzyme class, resulting in a mixture of 1D-myo-inositol 1,5-bis(diphosphate) 2,3,4,6-tetrakisphosphate and 3,5-bisdiphosphoinositol-1D-myo-inositol 2,3,4,6-tetrakisphosphate, also known as InsP8 [PMID 18981179].

Another inositol pyrophosphate that is found in cells is a diphospho-1D-myo-inositol tetrakisphosphate, whose exact stereomeric structure has not been defined yet. This compound is synthesized from D-myo-inositol 1,3,4,5,6-pentakisphosphate by the three IP6K [PMID 10827188], as well as the inositol 1,3,4,6-tetrakisphosphate 5-kinase (IPMK) [PMID 11226235].

Steps:
1. ATP + D-myo-inositol 1,3,4,5,6-pentakisphosphate => ADP + phytate + H+ (EC 2.7.1.158; RXN-7163)
   enzyme: inositol-1,3,4,5,6-pentakisphosphate 2-kinase, encoded by Mapoly0027s0125, Mapoly0027s0188, Mapoly0181s0012
2. ATP + phytate => ADP + 1D-myoinositol 5-diphosphate 1,2,3,4,6-pentakisphosphate (EC 2.7.4.21; 2.7.1.152-RXN)
   enzyme: inositol hexakisphosphate kinase, encoded by Mapoly0118s0021, Mapoly0013s0108
3. 1D-myoinositol 5-diphosphate 1,2,3,4,6-pentakisphosphate + ATP => 3,5-bisdiphosphoinositol-1D-myo-inositol 2,3,4,6-tetrakisphosphate + ADP (EC 2.7.4.24; RXN-10979)
   no enzyme is linked to this step in the database
4. ATP + phytate => ADP + 1D-myo-inositol 1-diphosphate 2,3,4,5,6-pentakisphosphate (EC 2.7.4.24; RXN-10972)
   enzyme: inositol hexakisphosphate 1-kinase, encoded by Mapoly0013s0108
   follows step 1
5. 1D-myo-inositol 1-diphosphate 2,3,4,5,6-pentakisphosphate + ATP => 1D-myo-inositol 1,5-bis(diphosphate) 2,3,4,6-tetrakisphosphate + ADP (EC 2.7.4.21, 2.7.4.24; RXN-10974)
   enzyme: 1-diphosphoinositol pentakisphosphate 5-kinase, encoded by Mapoly0118s0021, Mapoly0013s0108
6. ATP + phytate + H+ => ADP + 1D-myo-inositol 3-diphosphate 1,2,4,5,6-pentakisphosphate (EC 2.7.4; RXN-10971)
   no enzyme is linked to this step in the database
   follows step 1
7. 1D-myo-inositol 3-diphosphate 1,2,4,5,6-pentakisphosphate + ATP => 3,5-bisdiphosphoinositol-1D-myo-inositol 2,3,4,6-tetrakisphosphate + ADP + H+ (EC 2.7.4.24; RXN-10973)
   no enzyme is linked to this step in the database
8. 1D-myoinositol 5-diphosphate 1,2,3,4,6-pentakisphosphate + ATP => 1D-myo-inositol 1,5-bis(diphosphate) 2,3,4,6-tetrakisphosphate + ADP (EC 2.7.4.24; 2.7.4.24-RXN)
   enzyme: 5-diphosphoinositol-pentakisphosphate 1-kinase, encoded by Mapoly0013s0108
   follows step 2
9. ATP + D-myo-inositol 1,3,4,5,6-pentakisphosphate => a diphospho-1D-myo-inositol tetrakisphosphate + ADP (EC 2.7.1; RXN-4941)
   no enzyme is linked to this step in the database

Genes (5): Mapoly0027s0125, Mapoly0027s0188, Mapoly0181s0012, Mapoly0118s0021, Mapoly0013s0108
